Pentose phosphate pathway in Streptomyces pacificus

Class: Carbohydrate degradation. Proteins placed by automatic annotation (unreviewed entries).

Sub-pathway: D-glyceraldehyde 3-phosphate and beta-D-fructose 6-phosphate from D-ribose 5-phosphate and D-xylulose 5-phosphate (non-oxidative stage)
Step 2 of 3: transaldolase (EC 2.2.1.2). Genes: tal (SCWH03_14690, A0A6A0ATN8)
  D-sedoheptulose 7-phosphate + D-glyceraldehyde 3-phosphate = D-erythrose 4-phosphate + beta-D-fructose 6-phosphate [RHEA:17053]

Sub-pathway: D-ribulose 5-phosphate from D-glucose 6-phosphate (oxidative stage)
Step 1 of 3: glucose-6-phosphate dehydrogenase (NADP(+)) (EC 1.1.1.49); glucose-6-phosphate dehydrogenase [NAD(P)(+)] (EC 1.1.1.363). Genes: zwf (SCWH03_14680, A0A6A0ASH3), zwf (SCWH03_38440, A0A6A0AXI9)
  D-glucose 6-phosphate + NADP(+) = 6-phospho-D-glucono-1,5-lactone + NADPH + H(+) [RHEA:15841]
Step 2 of 3: 6-phosphogluconolactonase (EC 3.1.1.31). Genes: pgl (SCWH03_14660, A0A6A0AS84)
  6-phospho-D-glucono-1,5-lactone + H2O = 6-phospho-D-gluconate + H(+) [RHEA:12556]
Step 3 of 3: phosphogluconate dehydrogenase (NADP(+)-dependent, decarboxylating) (EC 1.1.1.44). Genes: SCWH03_41910 (A0A6A0B035)
  6-phospho-D-gluconate + NADP(+) = D-ribulose 5-phosphate + CO2 + NADPH [RHEA:10116]
